Pathway: Terpenoid backbone biosynthesis - Streptomyces coelicolor
KEGG pathway sco00900
Organism: Streptomyces coelicolor (Prokaryotes > Bacteria > Actinomycetota > Streptomyces)
Genes are placed on KEGG's reference pathway by orthology. The organism may not use every step.
Class: Metabolism > Metabolism of terpenoids and polyketides

## C5 isoprenoid biosynthesis, non-mevalonate pathway (module M00096, complete in this genome)
Step 1: D-Glyceraldehyde 3-phosphate + Pyruvate <=> 1-Deoxy-D-xylulose 5-phosphate. Pyruvate + D-Glyceraldehyde 3-phosphate <=> 1-Deoxy-D-xylulose 5-phosphate + CO2 (R05636, EC 2.2.1.7). Catalysed by 1-deoxy-D-xylulose-5-phosphate synthase: SC7B7.10 (SCO6013), SC6A5.17 (SCO6768).
Step 2: 1-Deoxy-D-xylulose 5-phosphate => 2-C-Methyl-D-erythritol 4-phosphate. 2-C-Methyl-D-erythritol 4-phosphate + NADP+ <=> 1-Deoxy-D-xylulose 5-phosphate + NADPH + H+ (R05688, EC 1.1.1.267). Catalysed by 1-deoxy-D-xylulose-5-phosphate reductoisomerase: SC5H4.18 (SCO5694).
Step 3: 2-C-Methyl-D-erythritol 4-phosphate => 4-(Cytidine 5'-diphospho)-2-C-methyl-D-erythritol. 2-C-Methyl-D-erythritol 4-phosphate + CTP <=> 4-(Cytidine 5'-diphospho)-2-C-methyl-D-erythritol + Diphosphate (R05633, EC 2.7.7.60). Catalysed by 2-C-methyl-D-erythritol 4-phosphate cytidylyltransferase: SCD8A.06 (SCO4233).
Step 4: 4-(Cytidine 5'-diphospho)-2-C-methyl-D-erythritol => 2-Phospho-4-(cytidine 5'-diphospho)-2-C-methyl-D-erythritol. 4-(Cytidine 5'-diphospho)-2-C-methyl-D-erythritol + ATP <=> 2-Phospho-4-(cytidine 5'-diphospho)-2-C-methyl-D-erythritol + ADP (R05634, EC 2.7.1.148). Catalysed by 4-diphosphocytidyl-2-C-methyl-D-erythritol kinase: SCE66.27c (SCO3148).
Step 5: 2-Phospho-4-(cytidine 5'-diphospho)-2-C-methyl-D-erythritol => 2-C-Methyl-D-erythritol 2,4-cyclodiphosphate. 2-Phospho-4-(cytidine 5'-diphospho)-2-C-methyl-D-erythritol <=> 2-C-Methyl-D-erythritol 2,4-cyclodiphosphate + CMP (R05637, EC 4.6.1.12). Catalysed by 2-C-methyl-D-erythritol 2,4-cyclodiphosphate synthase: SCD8A.07 (SCO4234).
Step 6: 2-C-Methyl-D-erythritol 2,4-cyclodiphosphate => 1-Hydroxy-2-methyl-2-butenyl 4-diphosphate. 2-C-Methyl-D-erythritol 2,4-cyclodiphosphate + 2 Reduced ferredoxin <=> 1-Hydroxy-2-methyl-2-butenyl 4-diphosphate + H2O + 2 Oxidized ferredoxin (R08689, EC 1.17.7.1). Catalysed by (E)-4-hydroxy-3-methylbut-2-enyl-diphosphate synthase: SC5H4.20 (SCO5696), SC6A5.16 (SCO6767). Alternatively: 1-Hydroxy-2-methyl-2-butenyl 4-diphosphate + H2O + Oxidized flavodoxin <=> 2-C-Methyl-D-erythritol 2,4-cyclodiphosphate + Reduced flavodoxin (R10859, EC 1.17.7.3). Catalysed by (E)-4-hydroxy-3-methylbut-2-enyl-diphosphate synthase: SC5H4.20, SC6A5.16.
Step 7: 1-Hydroxy-2-methyl-2-butenyl 4-diphosphate => Isopentenyl diphosphate. 1-Hydroxy-2-methyl-2-butenyl 4-diphosphate + 2 Reduced ferredoxin + 2 H+ <=> Isopentenyl diphosphate + 2 Oxidized ferredoxin + H2O (R05884, EC 1.17.7.4). Catalysed by 4-hydroxy-3-methylbut-2-en-1-yl diphosphate reductase: SCK7.31 (SCO5058).
Step 8: Isopentenyl diphosphate <=> Dimethylallyl diphosphate (R01123, EC 5.3.3.2). Catalysed by isopentenyl-diphosphate Delta-isomerase: SC5F2A.33c (SCO6750).

## C10-C20 isoprenoid biosynthesis, bacteria (module M00364, complete in this genome)
Step 1: Dimethylallyl diphosphate + Isopentenyl diphosphate => Geranyl diphosphate. Dimethylallyl diphosphate + Isopentenyl diphosphate <=> Diphosphate + Geranyl diphosphate (R01658, EC 2.5.1.1). Catalysed by geranylgeranyl diphosphate synthase, type I: SCJ1.34 (SCO0185), SCF73.12c (SCO0565), SC8B3.02c (SCO0568), gtr (SCO5250), SC6A5.12 (SCO6763).
Step 2: Geranyl diphosphate + Isopentenyl diphosphate => trans,trans-Farnesyl diphosphate. Geranyl diphosphate + Isopentenyl diphosphate <=> Diphosphate + trans,trans-Farnesyl diphosphate (R02003, EC 2.5.1.10). Catalysed by geranylgeranyl diphosphate synthase, type I: SCJ1.34, SCF73.12c, SC8B3.02c, gtr, SC6A5.12.
Step 3: trans,trans-Farnesyl diphosphate + Isopentenyl diphosphate => Geranylgeranyl diphosphate. trans,trans-Farnesyl diphosphate + Isopentenyl diphosphate <=> Diphosphate + Geranylgeranyl diphosphate (R02061, EC 2.5.1.29). Catalysed by geranylgeranyl diphosphate synthase, type I: SCJ1.34, SCF73.12c, SC8B3.02c, gtr, SC6A5.12.

## Further reactions
* Acetyl-CoA <=> Acetoacetyl-CoA. 2 Acetyl-CoA <=> CoA + Acetoacetyl-CoA (R00238, EC 2.3.1.9). Catalysed by acetyl-CoA C-acetyltransferase: SCE25.20 (SCO3079), SCD35.09 (SCO4502), SC8F4.03 (SCO5399), SC5F2A.14 (SCO6731), SC6A5.37 (SCO6788).
* trans-Anhydromevalonate 5-phosphate => Isopentenyl phosphate. trans-Anhydromevalonate 5-phosphate <=> Isopentenyl phosphate + CO2 (R12895, EC 4.1.1.126). Catalysed by flavin prenyltransferase: SCD69.12 (SCO4492).
* Geranyl diphosphate + Isopentenyl diphosphate => 2-cis,6-trans-Farnesyl diphosphate. Geranyl diphosphate + Isopentenyl diphosphate <=> 2-cis,6-trans-Farnesyl diphosphate + Diphosphate (R08528, EC 2.5.1.68). Catalysed by short-chain Z-isoprenyl diphosphate synthase: SCH69.28c (SCO3858).
* 1-Hydroxy-2-methyl-2-butenyl 4-diphosphate => Dimethylallyl diphosphate. Dimethylallyl diphosphate + 2 Oxidized ferredoxin + H2O <=> 1-Hydroxy-2-methyl-2-butenyl 4-diphosphate + 2 Reduced ferredoxin + 2 H+ (R08210, EC 1.17.7.4). Catalysed by 4-hydroxy-3-methylbut-2-en-1-yl diphosphate reductase: SCK7.31.
* trans,trans-Farnesyl diphosphate => di-trans,poly-cis-Undecaprenyl diphosphate. trans,trans-Farnesyl diphosphate + 8 Isopentenyl diphosphate <=> di-trans,poly-cis-Undecaprenyl diphosphate + 8 Diphosphate (R06447, EC 2.5.1.31). Catalysed by undecaprenyl diphosphate synthase: uppS (SCO2509).

## Modules complete in this genome
* C10-C20 isoprenoid biosynthesis, bacteria (M00364)
* C10-C20 isoprenoid biosynthesis, archaea (M00365)
* C5 isoprenoid biosynthesis, non-mevalonate pathway (M00096)
